# Fatty acid degradation - Etheostoma cragini (Arkansas darter)
KEGG pathway ecra00071
Organism: Etheostoma cragini (Arkansas darter) (Eukaryotes > Animals > Fishes > other Teleostei)
Genes are placed on KEGG's reference pathway by orthology. The organism may not use every step.
Class: Metabolism > Lipid metabolism

[beta-Oxidation (module M00087, complete in this genome)]
1. Palmitoyl-CoA => trans-Hexadec-2-enoyl-CoA. Palmitoyl-CoA + FAD <=> trans-Hexadec-2-enoyl-CoA + FADH2 (R01279, EC 1.3.3.6, 1.3.8.7, 1.3.8.8, 1.3.8.9). Catalysed by acyl-CoA oxidase: acox3 (117934874), 117935220, acox1 (117960901); acyl-CoA dehydrogenase: acadm (117953943); long-chain-acyl-CoA dehydrogenase: acadl (117939622); very long chain acyl-CoA dehydrogenase: acadvl (117934572).
2. trans-Hexadec-2-enoyl-CoA <=> (S)-3-Hydroxyhexadecanoyl-CoA. (S)-3-Hydroxyhexadecanoyl-CoA <=> trans-Hexadec-2-enoyl-CoA + H2O (R04738, EC 4.2.1.17). Catalysed by enoyl-CoA hydratase: echs1 (117960247); enoyl-CoA hydratase / 3-hydroxyacyl-CoA dehydrogenase / 3,2-trans-enoyl-CoA isomerase: ehhadh (117953467); enoyl-CoA hydratase / long-chain 3-hydroxyacyl-CoA dehydrogenase: hadhab (117935938).
3. (S)-3-Hydroxyhexadecanoyl-CoA <=> 3-Oxopalmitoyl-CoA. (S)-3-Hydroxyhexadecanoyl-CoA + NAD+ <=> 3-Oxopalmitoyl-CoA + NADH + H+ (R04737, EC 1.1.1.211, 1.1.1.35). Catalysed by 3-hydroxyacyl-CoA dehydrogenase: hadh (117957919); enoyl-CoA hydratase / 3-hydroxyacyl-CoA dehydrogenase / 3,2-trans-enoyl-CoA isomerase: ehhadh; enoyl-CoA hydratase / long-chain 3-hydroxyacyl-CoA dehydrogenase: hadhab.
4. 3-Oxopalmitoyl-CoA <=> Tetradecanoyl-CoA + Acetyl-CoA. Tetradecanoyl-CoA + Acetyl-CoA <=> CoA + 3-Oxopalmitoyl-CoA (R03991, EC 2.3.1.16). Catalysed by acetyl-CoA acyltransferase 2: acaa2 (117945493); acetyl-CoA acyltransferase: hadhb (117961547).
5. Tetradecanoyl-CoA => trans-Tetradec-2-enoyl-CoA. Tetradecanoyl-CoA + FAD <=> trans-Tetradec-2-enoyl-CoA + FADH2 (R03990, EC 1.3.3.6, 1.3.8.7, 1.3.8.8, 1.3.8.9). Catalysed by acyl-CoA oxidase: acox3, 117935220, acox1; acyl-CoA dehydrogenase: acadm; long-chain-acyl-CoA dehydrogenase: acadl; very long chain acyl-CoA dehydrogenase: acadvl.
6. trans-Tetradec-2-enoyl-CoA <=> (S)-3-Hydroxytetradecanoyl-CoA. (S)-3-Hydroxytetradecanoyl-CoA <=> trans-Tetradec-2-enoyl-CoA + H2O (R04740, EC 4.2.1.17). Catalysed by enoyl-CoA hydratase: echs1; enoyl-CoA hydratase / 3-hydroxyacyl-CoA dehydrogenase / 3,2-trans-enoyl-CoA isomerase: ehhadh; enoyl-CoA hydratase / long-chain 3-hydroxyacyl-CoA dehydrogenase: hadhab.
7. (S)-3-Hydroxytetradecanoyl-CoA <=> 3-Oxotetradecanoyl-CoA. (S)-3-Hydroxytetradecanoyl-CoA + NAD+ <=> 3-Oxotetradecanoyl-CoA + NADH (R04739, EC 1.1.1.211, 1.1.1.35). Catalysed by 3-hydroxyacyl-CoA dehydrogenase: hadh; enoyl-CoA hydratase / 3-hydroxyacyl-CoA dehydrogenase / 3,2-trans-enoyl-CoA isomerase: ehhadh; enoyl-CoA hydratase / long-chain 3-hydroxyacyl-CoA dehydrogenase: hadhab.
8. 3-Oxotetradecanoyl-CoA <=> Lauroyl-CoA + Acetyl-CoA. Lauroyl-CoA + Acetyl-CoA <=> CoA + 3-Oxotetradecanoyl-CoA (R03858, EC 2.3.1.16). Catalysed by acetyl-CoA acyltransferase 2: acaa2; acetyl-CoA acyltransferase: hadhb.
9. Lauroyl-CoA => 2-trans-Dodecenoyl-CoA. Lauroyl-CoA + FAD <=> 2-trans-Dodecenoyl-CoA + FADH2 (R03857, EC 1.3.3.6, 1.3.8.7, 1.3.8.8). Catalysed by acyl-CoA oxidase: acox3, 117935220, acox1; acyl-CoA dehydrogenase: acadm; long-chain-acyl-CoA dehydrogenase: acadl.
10. 2-trans-Dodecenoyl-CoA <=> (S)-3-Hydroxydodecanoyl-CoA. (S)-3-Hydroxydodecanoyl-CoA <=> 2-trans-Dodecenoyl-CoA + H2O (R04170, EC 4.2.1.17). Catalysed by enoyl-CoA hydratase: echs1; enoyl-CoA hydratase / 3-hydroxyacyl-CoA dehydrogenase / 3,2-trans-enoyl-CoA isomerase: ehhadh; enoyl-CoA hydratase / long-chain 3-hydroxyacyl-CoA dehydrogenase: hadhab.
11. (S)-3-Hydroxydodecanoyl-CoA <=> 3-Oxododecanoyl-CoA. (S)-3-Hydroxydodecanoyl-CoA + NAD+ <=> 3-Oxododecanoyl-CoA + NADH + H+ (R04741, EC 1.1.1.211, 1.1.1.35). Catalysed by 3-hydroxyacyl-CoA dehydrogenase: hadh; enoyl-CoA hydratase / 3-hydroxyacyl-CoA dehydrogenase / 3,2-trans-enoyl-CoA isomerase: ehhadh; enoyl-CoA hydratase / long-chain 3-hydroxyacyl-CoA dehydrogenase: hadhab.
12. 3-Oxododecanoyl-CoA <=> Decanoyl-CoA + Acetyl-CoA. Decanoyl-CoA + Acetyl-CoA <=> CoA + 3-Oxododecanoyl-CoA (R04742, EC 2.3.1.16). Catalysed by acetyl-CoA acyltransferase 2: acaa2; acetyl-CoA acyltransferase: hadhb.
13. Decanoyl-CoA => trans-Dec-2-enoyl-CoA. Decanoyl-CoA + FAD <=> trans-Dec-2-enoyl-CoA + FADH2 (R04754, EC 1.3.3.6, 1.3.8.7, 1.3.8.8). Catalysed by acyl-CoA oxidase: acox3, 117935220, acox1; acyl-CoA dehydrogenase: acadm; long-chain-acyl-CoA dehydrogenase: acadl.
14. trans-Dec-2-enoyl-CoA <=> (S)-Hydroxydecanoyl-CoA. (S)-Hydroxydecanoyl-CoA <=> trans-Dec-2-enoyl-CoA + H2O (R04744, EC 4.2.1.17). Catalysed by enoyl-CoA hydratase: echs1; enoyl-CoA hydratase / 3-hydroxyacyl-CoA dehydrogenase / 3,2-trans-enoyl-CoA isomerase: ehhadh; enoyl-CoA hydratase / long-chain 3-hydroxyacyl-CoA dehydrogenase: hadhab.
15. (S)-Hydroxydecanoyl-CoA <=> 3-Oxodecanoyl-CoA. (S)-Hydroxydecanoyl-CoA + NAD+ <=> 3-Oxodecanoyl-CoA + NADH + H+ (R04743, EC 1.1.1.211, 1.1.1.35). Catalysed by 3-hydroxyacyl-CoA dehydrogenase: hadh; enoyl-CoA hydratase / 3-hydroxyacyl-CoA dehydrogenase / 3,2-trans-enoyl-CoA isomerase: ehhadh; enoyl-CoA hydratase / long-chain 3-hydroxyacyl-CoA dehydrogenase: hadhab.
16. 3-Oxodecanoyl-CoA <=> Octanoyl-CoA + Acetyl-CoA. Octanoyl-CoA + Acetyl-CoA <=> CoA + 3-Oxodecanoyl-CoA (R03778, EC 2.3.1.16). Catalysed by acetyl-CoA acyltransferase 2: acaa2; acetyl-CoA acyltransferase: hadhb.
17. Octanoyl-CoA => trans-Oct-2-enoyl-CoA. Octanoyl-CoA + FAD <=> trans-Oct-2-enoyl-CoA + FADH2 (R03777, EC 1.3.3.6, 1.3.8.7, 1.3.8.8). Catalysed by acyl-CoA oxidase: acox3, 117935220, acox1; acyl-CoA dehydrogenase: acadm; long-chain-acyl-CoA dehydrogenase: acadl.
18. trans-Oct-2-enoyl-CoA <=> (S)-3-Hydroxyoctanoyl-CoA. (S)-3-Hydroxyoctanoyl-CoA <=> trans-Oct-2-enoyl-CoA + H2O (R04746, EC 4.2.1.17). Catalysed by enoyl-CoA hydratase: echs1; enoyl-CoA hydratase / 3-hydroxyacyl-CoA dehydrogenase / 3,2-trans-enoyl-CoA isomerase: ehhadh; enoyl-CoA hydratase / long-chain 3-hydroxyacyl-CoA dehydrogenase: hadhab.
19. (S)-3-Hydroxyoctanoyl-CoA <=> 3-Oxooctanoyl-CoA. (S)-3-Hydroxyoctanoyl-CoA + NAD+ <=> 3-Oxooctanoyl-CoA + NADH + H+ (R04745, EC 1.1.1.211, 1.1.1.35). Catalysed by 3-hydroxyacyl-CoA dehydrogenase: hadh; enoyl-CoA hydratase / 3-hydroxyacyl-CoA dehydrogenase / 3,2-trans-enoyl-CoA isomerase: ehhadh; enoyl-CoA hydratase / long-chain 3-hydroxyacyl-CoA dehydrogenase: hadhab.
20. 3-Oxooctanoyl-CoA <=> Hexanoyl-CoA + Acetyl-CoA. Hexanoyl-CoA + Acetyl-CoA <=> CoA + 3-Oxooctanoyl-CoA (R04747, EC 2.3.1.16). Catalysed by acetyl-CoA acyltransferase 2: acaa2; acetyl-CoA acyltransferase: hadhb.
21. Hexanoyl-CoA => trans-Hex-2-enoyl-CoA. Hexanoyl-CoA + FAD <=> trans-Hex-2-enoyl-CoA + FADH2 (R04751, EC 1.3.3.6, 1.3.8.1, 1.3.8.5, 1.3.8.7, 1.3.8.8). Catalysed by acyl-CoA oxidase: acox3, 117935220, acox1; butyryl-CoA dehydrogenase: acads (117958981); acyl-CoA dehydrogenase: acadm; long-chain-acyl-CoA dehydrogenase: acadl; short-chain 2-methylacyl-CoA dehydrogenase: acadsb (117937079).
22. trans-Hex-2-enoyl-CoA <=> (S)-Hydroxyhexanoyl-CoA. (S)-Hydroxyhexanoyl-CoA <=> trans-Hex-2-enoyl-CoA + H2O (R04749, EC 4.2.1.17). Catalysed by enoyl-CoA hydratase: echs1; enoyl-CoA hydratase / 3-hydroxyacyl-CoA dehydrogenase / 3,2-trans-enoyl-CoA isomerase: ehhadh; enoyl-CoA hydratase / long-chain 3-hydroxyacyl-CoA dehydrogenase: hadhab.
23. (S)-Hydroxyhexanoyl-CoA <=> 3-Oxohexanoyl-CoA. (S)-Hydroxyhexanoyl-CoA + NAD+ <=> 3-Oxohexanoyl-CoA + NADH + H+ (R04748, EC 1.1.1.211, 1.1.1.35). Catalysed by 3-hydroxyacyl-CoA dehydrogenase: hadh; enoyl-CoA hydratase / 3-hydroxyacyl-CoA dehydrogenase / 3,2-trans-enoyl-CoA isomerase: ehhadh; enoyl-CoA hydratase / long-chain 3-hydroxyacyl-CoA dehydrogenase: hadhab.
24. 3-Oxohexanoyl-CoA <=> Butanoyl-CoA + Acetyl-CoA. Acetyl-CoA + Butanoyl-CoA <=> CoA + 3-Oxohexanoyl-CoA (R01177, EC 2.3.1.16, 2.3.1.9). Catalysed by acetyl-CoA C-acetyltransferase: acat1 (117955248), acat2 (117961086); acetyl-CoA acyltransferase 2: acaa2; acetyl-CoA acyltransferase: hadhb.
25. Butanoyl-CoA => Crotonoyl-CoA. Butanoyl-CoA + FAD <=> FADH2 + Crotonoyl-CoA (R01175, EC 1.3.3.6, 1.3.8.1, 1.3.8.7). Catalysed by acyl-CoA oxidase: acox3, 117935220, acox1; butyryl-CoA dehydrogenase: acads; acyl-CoA dehydrogenase: acadm; short-chain 2-methylacyl-CoA dehydrogenase: acadsb.
26. Crotonoyl-CoA <=> (S)-3-Hydroxybutanoyl-CoA. (S)-3-Hydroxybutanoyl-CoA <=> Crotonoyl-CoA + H2O (R03026, EC 4.2.1.17). Catalysed by enoyl-CoA hydratase: echs1; enoyl-CoA hydratase / 3-hydroxyacyl-CoA dehydrogenase / 3,2-trans-enoyl-CoA isomerase: ehhadh; enoyl-CoA hydratase / long-chain 3-hydroxyacyl-CoA dehydrogenase: hadhab.
27. (S)-3-Hydroxybutanoyl-CoA <=> Acetoacetyl-CoA. (S)-3-Hydroxybutanoyl-CoA + NAD+ <=> Acetoacetyl-CoA + NADH + H+ (R01975, EC 1.1.1.35). Catalysed by 3-hydroxyacyl-CoA dehydrogenase: hadh; enoyl-CoA hydratase / 3-hydroxyacyl-CoA dehydrogenase / 3,2-trans-enoyl-CoA isomerase: ehhadh.
28. Acetoacetyl-CoA <=> Acetyl-CoA. 2 Acetyl-CoA <=> CoA + Acetoacetyl-CoA (R00238, EC 2.3.1.16, 2.3.1.9). Catalysed by acetyl-CoA C-acetyltransferase: acat1, acat2; acetyl-CoA acyltransferase 2: acaa2; acetyl-CoA acyltransferase: hadhb.

[Further reactions]
  Hexadecanoic acid <=> Palmitoyl-CoA. ATP + Hexadecanoic acid + CoA <=> AMP + Palmitoyl-CoA + Diphosphate (R01280, EC 6.2.1.3). Catalysed by long-chain-fatty-acid---CoA ligase: acsl5 (117937221), acsl3a (117939636), acsl2 (117944238), 117951363, acsl4a (117952050), acsl3b (117953627), acsl1a (117955303), acsl6 (117955448); long-chain-fatty-acid---CoA ligase: 117944677, acsbg1 (117949687), acsbg2 (117951134).
  L-Palmitoylcarnitine => Palmitoyl-CoA. Palmitoyl-CoA + L-Carnitine <=> CoA + L-Palmitoylcarnitine (R01923, EC 2.3.1.21). Catalysed by carnitine O-palmitoyltransferase 1, liver isoform: 117936588, cpt1ab (117949346), cpt1b (117949553), cpt1cb (117957697); carnitine O-palmitoyltransferase 2: cpt2 (117949864).
  Glutaryl-CoA => Crotonoyl-CoA. Glutaryl-CoA + FAD <=> FADH2 + Crotonoyl-CoA + CO2 (R02487, EC 1.3.8.6). Catalysed by glutaryl-CoA dehydrogenase: gcdha (117957089), 117958113.
  cis,cis-3,6-Dodecadienoyl-CoA <=> trans,cis-Lauro-2,6-dienoyl-CoA (R04756, EC 5.3.3.8). Catalysed by enoyl-CoA hydratase / 3-hydroxyacyl-CoA dehydrogenase / 3,2-trans-enoyl-CoA isomerase: ehhadh; Delta3-Delta2-enoyl-CoA isomerase: eci1 (117957713).
  Primary alcohol <=> Aldehyde. Primary alcohol + NAD+ <=> Aldehyde + NADH + H+ (R00623, EC 1.1.1.1). Catalysed by S-(hydroxymethyl)glutathione dehydrogenase / alcohol dehydrogenase: 117935636, 117951574, 117951616.
  Aldehyde <=> Fatty acid. Aldehyde + NAD+ + H2O <=> Fatty acid + NADH + H+ (R00631, EC 1.2.1.3). Catalysed by aldehyde dehydrogenase (NAD+): 117942112, 117946635, aldh3a2b (117955116), aldh16a1 (117957696); aldehyde dehydrogenase family 9 member A1: 117953527, aldh9a1b (117953994); aldehyde dehydrogenase family 7 member A1: aldh7a1 (117950645).
  Fatty acid => omega-Hydroxy fatty acid. Fatty acid + Oxygen + [Reduced NADPH---hemoprotein reductase] <=> omega-Hydroxy fatty acid + [Oxidized NADPH---hemoprotein reductase] + H2O (R01348, EC 1.14.14.80). Catalysed by long-chain fatty acid omega-monooxygenase: cyp2u1 (117959922).

[Modules complete in this genome]
  beta-Oxidation, acyl-CoA synthesis (M00086)
  beta-Oxidation (M00087)
